A KEGG organism pathway
Organism: Nitrosomonas domestica wSCUT-1
The steps and any description are KEGG's general ones. This genome's genes are matched to them by orthology.
Only part of this genome's gene assignments is listed here.

[Reactions]
Urea => CO2. Urea + H2O <=> CO2 + 2 Ammonia (R00131, EC 3.5.1.5). Catalysed by urease subunit alpha: ureC (RBH92_02675).
Urea => HCO3-. Urea + 2 H2O <=> HCO3- + 2 Ammonia (R13420, EC 3.5.1.5). Catalysed by urease subunit alpha: ureC.

Name of this pathway: Atrazine degradation - Nitrosomonas domestica wSCUT-1
KEGG pathway ndm00791
Class: Metabolism > Xenobiotics biodegradation and metabolism
